One subsystem of Pdigitatum (Penicillium-GEMs), a genome-scale metabolic model of Penicillium digitatum: 7 reactions and 7 genes.
The model file names no subsystems; reactions are grouped by the subsystem or pathway that their identifiers have in BiGG, VMH, KEGG or MetaCyc, so a group may be only a fragment of its pathway.

1. no name ENZRXN-7746
   L-tryptophan + oxygen → N-formylkynurenine  (CCO-CYTOSOL)
   Genes: 3272

2. no name ENZRXN-7322
   N-formylkynurenine + H2O → L-kynurenine + H+ + formate  (CCO-CYTOSOL)
   Genes: 9088

3. no name ENZRXN-8326
   L-kynurenine + H+ + NADPH + oxygen → 3-hydroxy-L-kynurenine + H2O + NADP+  (CCO-CYTOSOL)
   Genes: 5727

4. no name ENZRXN-13358
   2 H+ + 5-phospho-alpha-D-ribose 1-diphosphate + quinolinate → diphosphate + CO2 + beta-nicotinate D-ribonucleotide  (CCO-CYTOSOL)
   Genes: 1184

5. no name ENZRXN3O-841
   beta-nicotinate D-ribonucleotide + ATP + H+ → nicotinate adenine dinucleotide + diphosphate  (CCO-CYTOSOL)
   Genes: 8579

6. no name ENZRXN3O-846
   ATP + nicotinate adenine dinucleotide + H2O + L-glutamine → diphosphate + AMP + L-glutamate + NAD+ + H+  (CCO-CYTOSOL)
   Genes: 4667

7. no name ENZRXN-17814
   oxygen + 3-hydroxyanthranilate → H+ + aminocarboxymuconate semialdehyde  (CCO-CYTOSOL)
   Genes: 507

Subsystem: NAD de novo biosynthesis II (from tryptophan)